Organism: Rickettsia asiatica. Proteins placed by automatic annotation (unreviewed entries).

Member: 3-deoxy-8-phosphooctulonate synthase (EC 2.5.1.55). Genes: kdsA (RAS_01930, A0A510G916)
  D-arabinose 5-phosphate + phosphoenolpyruvate + H2O = 3-deoxy-alpha-D-manno-2-octulosonate-8-phosphate + phosphate [RHEA:14053]

Pathway: lipopolysaccharide biosynthesis (bacterial outer membrane biogenesis) in Rickettsia asiatica.
